Pathway: Cyanoamino acid metabolism - Janthinobacterium lividum
KEGG pathway jlv00460
Organism: Janthinobacterium lividum (Prokaryotes > Bacteria > Betaproteobacteria > Janthinobacterium)
Derived from the reference map by orthology, which does not show that the pathway is active here.
Class: Metabolism > Metabolism of other amino acids

[Reactions]
- L-Asparagine => L-Aspartate. L-Asparagine + H2O <=> L-Aspartate + Ammonia (R00485, EC 3.5.1.1). Catalysed by L-asparaginase: G3257_00270.
- 3-Cyano-L-alanine => gamma-Glutamyl-beta-cyanoalanine. 3-Cyano-L-alanine + L-Glutamate <=> gamma-Glutamyl-beta-cyanoalanine + H2O (R03970, EC 2.3.2.2). Catalysed by gamma-glutamyltranspeptidase / glutathione hydrolase: ggt (G3257_08170).
- 3-Aminopropiononitrile => gamma-Glutamyl-beta-aminopropiononitrile. 3-Aminopropiononitrile + L-Glutamate <=> gamma-Glutamyl-beta-aminopropiononitrile + H2O (R03971, EC 2.3.2.2). Catalysed by gamma-glutamyltranspeptidase / glutathione hydrolase: ggt.
- Dhurrin => (S)-4-Hydroxymandelonitrile. Dhurrin + H2O <=> (S)-4-Hydroxymandelonitrile + beta-D-Glucose (R10035, EC 3.2.1.21). Catalysed by beta-glucosidase: G3257_17505; beta-glucosidase: G3257_08090.
- Glycine <=> L-Serine. 5,10-Methylenetetrahydrofolate + Glycine + H2O <=> Tetrahydrofolate + L-Serine (R00945, EC 2.1.2.1). Catalysed by glycine hydroxymethyltransferase: G3257_09075.
- Prunasin => Mandelonitrile. Prunasin + H2O <=> Mandelonitrile + D-Glucose (R02558, EC 3.2.1.21). Catalysed by beta-glucosidase: G3257_17505; beta-glucosidase: G3257_08090.
- Amygdalin => Prunasin. Prunasin + D-Glucose <=> Amygdalin + H2O (R02985, EC 3.2.1.21). Catalysed by beta-glucosidase: G3257_17505; beta-glucosidase: G3257_08090.
- Lotaustralin => (2R)-2-Hydroxy-2-methylbutanenitrile. Lotaustralin + H2O <=> (2R)-2-Hydroxy-2-methylbutanenitrile + beta-D-Glucose (R10039, EC 3.2.1.21). Catalysed by beta-glucosidase: G3257_17505; beta-glucosidase: G3257_08090.
- Linamarin => Acetone cyanohydrin. Linamarin + H2O <=> Acetone cyanohydrin + beta-D-Glucose (R10040, EC 3.2.1.21). Catalysed by beta-glucosidase: G3257_17505; beta-glucosidase: G3257_08090.

[Compounds on the reference map, across all species]
Ammonia; Glycine; L-Aspartate; L-Serine; L-Phenylalanine; L-Tyrosine; L-Cysteine; L-Asparagine; L-Valine; Glutamate; L-Isoleucine; Formamide; Mandelonitrile; Prunasin; Hydrogen cyanide; Alanine; Linamarin; 3-Cyano-L-alanine; Acetone cyanohydrin; N-Hydroxy-L-tyrosine; (E)-2-Methylpropanal oxime; (S)-4-Hydroxymandelonitrile; (E)-4-Hydroxyphenylacetaldoxime; Dhurrin; 3-Aminopropiononitrile; gamma-Glutamyl-beta-cyanoalanine; alpha-Aminopropiononitrile; gamma-Amino-gamma-cyanobutanoate; gamma-Glutamyl-beta-aminopropiononitrile; Amygdalin; Lotaustralin; N,N-Dihydroxy-L-tyrosine; Phenylacetonitrile; (Z)-Phenylacetaldehyde oxime; (2R)-2-Hydroxy-2-methylbutanenitrile; (E)-2-Methylbutanal oxime; N-Hydroxy-L-phenylalanine; (E)-Phenylacetaldoxime; N,N-Dihydroxy-L-phenylalanine; N-Hydroxy-L-isoleucine; N,N-Dihydroxy-L-isoleucine; (Z)-2-Methylbutanal oxime; N-Hydroxy-L-valine; N,N-Dihydroxy-L-valine; (Z)-2-Methylpropanal oxime

[Related pathways]
- Alanine, aspartate and glutamate metabolism; Glycine, serine and threonine metabolism; Cysteine and methionine metabolism; Valine, leucine and isoleucine biosynthesis; Tyrosine metabolism; Phenylalanine metabolism; beta-Alanine metabolism; Selenocompound metabolism; D-Amino acid metabolism; Glutathione metabolism; Nitrogen metabolism
